Alpha-ribazole biosynthesis in Paraburkholderia antibiotica

Class: Nucleoside biosynthesis. Proteins placed by automatic annotation (unreviewed entries).

Sub-pathway: alpha-ribazole from 5,6-dimethylbenzimidazole
Step 1 of 2: nicotinate-nucleotide--dimethylbenzimidazole phosphoribosyltransferase (EC 2.4.2.21). Genes: cobT (HHL14_08765, A0A7X9X3W1)
  5,6-dimethylbenzimidazole + nicotinate beta-D-ribonucleotide = alpha-ribazole 5'-phosphate + nicotinate + H(+) [RHEA:11196]
